N(7)-methylguanine-tRNA biosynthesis in Paraburkholderia tuberum

Class: tRNA modification. Proteins placed by automatic annotation (unreviewed entries).

Member: tRNA (guanine(46)-N(7))-methyltransferase (EC 2.1.1.33). Genes: trmB (SAMN05445850_0748, A0A1H1B6W6)
  guanosine(46) in tRNA + S-adenosyl-L-methionine = N(7)-methylguanosine(46) in tRNA + S-adenosyl-L-homocysteine [RHEA:42708]
